Organism: Mus musculus
Source: Rat Genome Database disease ontology annotations
Evidence codes: ISO sequence orthology

Genes annotated directly (1):
- Gja1 (gap junction protein, alpha 1): ISO from CTD; ISO from OMIM; ISO from ClinVar PMID:11470490

Disease: syndactyly type 3
A syndactyly characterized by complete and bilateral syndactyly between the 4th and 5th fingers that has material basis in heterozygous mutation in the GJA1 gene on chromosome 6q22.31.
Identifier: DOID:0111817
Synonyms: familial syndactyly type 3; Ring and little finger syndactyly; ringand little finger syndactyly; SDTY3; syndactyly of fingers 4 and 5; Syndactyly of fingers four and five
Parent terms: is a autosomal dominant disease; is a syndactyly
